# Efferocytosis - Brevundimonas mediterranea
KEGG pathway bmed04148
Organism: Brevundimonas mediterranea (Prokaryotes > Bacteria > Alphaproteobacteria > Brevundimonas)
Derived from the reference map by orthology, which does not show that the pathway is active here.
Class: Cellular Processes > Transport and catabolism

Genes:
* GYM46_10010: type III PLP-dependent enzyme [K01581; EC 4.1.1.17]
* petA (GYM46_01730): ubiquinol-cytochrome c reductase iron-sulfur subunit [K00411; EC 7.1.1.8]
